A KEGG organism pathway
Organism: Corynebacterium auriscanis (Prokaryotes > Bacteria > Actinomycetota > Corynebacterium)
Genes are placed on KEGG's reference pathway by orthology. The organism may not use every step.
Only part of this genome's gene assignments is listed here.

Reactions
- L-Tyrosine => L-Tyrosyl-tRNA(Tyr). ATP + L-Tyrosine + tRNA(Tyr) <=> AMP + Diphosphate + L-Tyrosyl-tRNA(Tyr) (R02918, EC 6.1.1.1). Catalysed by tyrosyl-tRNA synthetase: tyrS (CAURIC_04805).
- L-Alanine => L-Alanyl-tRNA. ATP + L-Alanine + tRNA(Ala) <=> AMP + Diphosphate + L-Alanyl-tRNA (R03038, EC 6.1.1.7). Catalysed by alanyl-tRNA synthetase: alaS (CAURIC_05665).
- L-Arginine => L-Arginyl-tRNA(Arg). ATP + L-Arginine + tRNA(Arg) <=> AMP + Diphosphate + L-Arginyl-tRNA(Arg) (R03646, EC 6.1.1.19). Catalysed by arginyl-tRNA synthetase: argS (CAURIC_07345).
- L-Asparaginyl-tRNA(Asn) => L-Aspartyl-tRNA(Asn). L-Asparaginyl-tRNA(Asn) + L-Glutamate + Orthophosphate + ADP <=> L-Aspartyl-tRNA(Asn) + L-Glutamine + ATP + H2O (R04212, EC 6.3.5.6). Catalysed by aspartyl-tRNA(Asn)/glutamyl-tRNA(Gln) amidotransferase subunit A: gatA2 (CAURIC_07075); aspartyl-tRNA(Asn)/glutamyl-tRNA(Gln) amidotransferase subunit B: gatB (CAURIC_07055); aspartyl-tRNA(Asn)/glutamyl-tRNA(Gln) amidotransferase subunit C: gatC (CAURIC_07080).
- L-Cysteine => L-Cysteinyl-tRNA(Cys). ATP + L-Cysteine + tRNA(Cys) <=> AMP + Diphosphate + L-Cysteinyl-tRNA(Cys) (R03650, EC 6.1.1.16). Catalysed by cysteinyl-tRNA synthetase: cysS (CAURIC_02105).
- Glutaminyl-tRNA => L-Glutamyl-tRNA(Gln). Glutaminyl-tRNA + L-Glutamate + Orthophosphate + ADP <=> L-Glutamyl-tRNA(Gln) + L-Glutamine + ATP + H2O (R03905, EC 6.3.5.7). Catalysed by aspartyl-tRNA(Asn)/glutamyl-tRNA(Gln) amidotransferase subunit A: gatA2; aspartyl-tRNA(Asn)/glutamyl-tRNA(Gln) amidotransferase subunit B: gatB; aspartyl-tRNA(Asn)/glutamyl-tRNA(Gln) amidotransferase subunit C: gatC.
- Glycine => Glycyl-tRNA(Gly). ATP + Glycine + tRNA(Gly) <=> AMP + Diphosphate + Glycyl-tRNA(Gly) (R03654, EC 6.1.1.14). Catalysed by glycyl-tRNA synthetase: glyQS (CAURIC_03595).
- L-Histidine => L-Histidyl-tRNA(His). ATP + L-Histidine + tRNA(His) <=> AMP + Diphosphate + L-Histidyl-tRNA(His) (R03655, EC 6.1.1.21). Catalysed by histidyl-tRNA synthetase: hisS (CAURIC_05725).
- L-Isoleucine => L-Isoleucyl-tRNA(Ile). ATP + L-Isoleucine + tRNA(Ile) <=> AMP + Diphosphate + L-Isoleucyl-tRNA(Ile) (R03656, EC 6.1.1.5). Catalysed by isoleucyl-tRNA synthetase: ileS (CAURIC_04200).
- L-Leucine => L-Leucyl-tRNA. ATP + L-Leucine + tRNA(Leu) <=> AMP + Diphosphate + L-Leucyl-tRNA (R03657, EC 6.1.1.4). Catalysed by leucyl-tRNA synthetase: leuS (CAURIC_11260).
- L-Lysine => L-Lysyl-tRNA. ATP + L-Lysine + tRNA(Lys) <=> AMP + Diphosphate + L-Lysyl-tRNA (R03658, EC 6.1.1.6). Catalysed by lysyl-tRNA synthetase, class II: lysX1 (CAURIC_02000), lysX2 (CAURIC_03450).
- L-Methionine => L-Methionyl-tRNA. ATP + L-Methionine + tRNA(Met) <=> AMP + Diphosphate + L-Methionyl-tRNA (R03659, EC 6.1.1.10). Catalysed by methionyl-tRNA synthetase: metG (CAURIC_08445).
- L-Methionyl-tRNA + 10-Formyltetrahydrofolate <=> Tetrahydrofolate + N-Formylmethionyl-tRNA (R03940, EC 2.1.2.9). Catalysed by methionyl-tRNA formyltransferase: fmt (CAURIC_05540).
- L-Phenylalanine => L-Phenylalanyl-tRNA(Phe). ATP + L-Phenylalanine + tRNA(Phe) <=> AMP + Diphosphate + L-Phenylalanyl-tRNA(Phe) (R03660, EC 6.1.1.20). Catalysed by phenylalanyl-tRNA synthetase alpha chain: pheS (CAURIC_04720); phenylalanyl-tRNA synthetase beta chain: pheT (CAURIC_04725).
- L-Proline => L-Prolyl-tRNA(Pro). ATP + L-Proline + tRNA(Pro) <=> AMP + Diphosphate + L-Prolyl-tRNA(Pro) (R03661, EC 6.1.1.15). Catalysed by prolyl-tRNA synthetase: proS (CAURIC_06295).
- L-Serine => L-Seryl-tRNA(Ser). ATP + L-Serine + tRNA(Ser) <=> AMP + Diphosphate + L-Seryl-tRNA(Ser) (R03662, EC 6.1.1.11). Catalysed by seryl-tRNA synthetase: serS (CAURIC_00970).
- L-Threonine => L-Threonyl-tRNA(Thr). ATP + L-Threonine + tRNA(Thr) <=> AMP + Diphosphate + L-Threonyl-tRNA(Thr) (R03663, EC 6.1.1.3). Catalysed by threonyl-tRNA synthetase: thrS (CAURIC_05835).
- L-Tryptophan => L-Tryptophanyl-tRNA(Trp). ATP + L-Tryptophan + tRNA(Trp) <=> AMP + Diphosphate + L-Tryptophanyl-tRNA(Trp) (R03664, EC 6.1.1.2). Catalysed by tryptophanyl-tRNA synthetase: trpS (CAURIC_09185).
- L-Valine => L-Valyl-tRNA(Val). ATP + L-Valine + tRNA(Val) <=> AMP + Diphosphate + L-Valyl-tRNA(Val) (R03665, EC 6.1.1.9). Catalysed by valyl-tRNA synthetase: valS (CAURIC_03310).
- L-Aspartate => L-Aspartyl-tRNA(Asp). tRNA(Asp) + L-Aspartate + ATP <=> L-Aspartyl-tRNA(Asp) + Diphosphate + AMP (R05577, EC 6.1.1.12). Catalysed by aspartyl-tRNA synthetase: aspS (CAURIC_05680).
- L-Glutamate => L-Glutamyl-tRNA(Glu). tRNA(Glu) + L-Glutamate + ATP <=> L-Glutamyl-tRNA(Glu) + Diphosphate + AMP (R05578, EC 6.1.1.17). Catalysed by glutamyl-tRNA synthetase: gltX1 (CAURIC_06840), gltX2 (CAURIC_10925).
- L-Serine => L-Seryl-tRNA(Sec). ATP + L-Serine + tRNA(Sec) <=> AMP + Diphosphate + L-Seryl-tRNA(Sec) (R08218, EC 6.1.1.11). Catalysed by seryl-tRNA synthetase: serS.

Other genes on the map
- CAURIC_03170: tRNA-Arg [K14219]
- CAURIC_11010: tRNA-Arg [K14219]
- CAURIC_11025: tRNA-Arg [K14219]
- CAURIC_10010: tRNA-Tyr [K14236]

The pathway described above: Aminoacyl-tRNA biosynthesis - Corynebacterium auriscanis
KEGG pathway caus00970
Class: Genetic Information Processing > Translation
